Organism: Acidisoma PAMC 29798, genome GCF_030252425.1 (Alphaproteobacteria); 3 of 5 orthologous groups of one pathway present.

- XapA, Purine nucleoside phosphorylase (COG0005; EC 2.4.2.1): QP803_RS07670 (WP_284947191.1, 295 aa)
- Apt, Adenine/guanine phosphoribosyltransferases (COG0503; EC 2.4.2.7): QP803_RS10340 (WP_284947673.1, 214 aa), QP803_RS13060 (WP_284943907.1, 171 aa), QP803_RS21350 (WP_284945498.1, 202 aa)
- Hpt1, Hypoxanthine phosphoribosyltransferase (COG2236; EC  2.4.2.8;EC 2.4.2.22): QP803_RS14875 (WP_284944260.1, 163 aa)
Not found in this genome: DeoD (COG0813), HptA (COG0634)

Pathway or system: Purine salvage.
